Protein biosynthesis > organelle machinery > mitochondrial ribosome biogenesis > large ribosomal subunit proteome > component bL20m
Arabidopsis thaliana, MapMan bin assignment (MapMan store resource 532)

Identifier: 17.6.1.2.18
Parent bin: Protein biosynthesis > organelle machinery > mitochondrial ribosome biogenesis > large ribosomal subunit proteome

Genes assigned to this bin (1):
- AT1G16740 (Ribosomal protein L20)
